EMBL GEMs Neptuniibacter caesariensis MED92: Vitamins and Cofactor Biosynthesis
Organism: Neptuniibacter caesariensis MED92
5 reactions and 3 genes.
The model file names no subsystems; reactions are grouped by the subsystem or pathway that their identifiers have in BiGG, VMH, KEGG or MetaCyc, so a group may be only a fragment of its pathway.

1. Acyl Carrier Protein Synthase (ACPS), EC 3.6.1.-
   Coenzyme A + H2O => 2 H+ + Pantetheine 4'-phosphate + Adenosine 3',5'-bisphosphate  (cytosol)
   Genes: WP_007021954.1

2. Hydroxymethylpyrimidine kinase (CTP) (HMPK2)
   4-Amino-5-hydroxymethyl-2-methylpyrimidine + CTP => 4-Amino-2-methyl-5-phosphomethylpyrimidine + CDP + H+  (cytosol)
   Genes: WP_007023011.1

3. Hydroxymethylpyrimidine kinase (UTP) (HMPK3)
   4-Amino-5-hydroxymethyl-2-methylpyrimidine + UTP => 4-Amino-2-methyl-5-phosphomethylpyrimidine + H+ + UDP  (cytosol)
   Genes: WP_007023011.1

4. Hydroxymethylpyrimidine kinase (GTP) (HMPK4)
   4-Amino-5-hydroxymethyl-2-methylpyrimidine + GTP => 4-Amino-2-methyl-5-phosphomethylpyrimidine + GDP + H+  (cytosol)
   Genes: WP_007023011.1

5. Phosphopantothenate-cysteine ligase (PPNCL), EC 6.3.2.5
   D-4'-Phosphopantothenate + CTP + L-Cysteine => N-((R)-4-Phosphopantothenoyl)-L-cysteine + CDP + H+ + Phosphate  (cytosol)
   Genes: WP_007023001.1